Chlorella Ohadii GEM (fayazsoleymani/c_ohadii_GEM): glycine betaine degradation I
Organism: Chlorella ohadii
5 reactions and 4 genes.

1. sarcosine oxidase, EC 1.5.3.1
   oxygen + sarcosine + H2O -> formaldehyde + glycine + hydrogen peroxide  (cytoplasm)
   Genes: KAI7842984.1
   KEGG R00610

2. serine hydroxymethyltransferase;5,10-methylenetetrahydrofolate:glycine hydroxymethyltransferase_cytoplasm
   glycine + METHYLENE-THF-GLU-N + H2O -> L-serine + THF-GLU-N  (cytoplasm)
   Genes: KAI7844416.1 or KAI7836287.1

3. RXN-15124
   2-aminoprop-2-enoate -> 2-iminopropanoate  (cytoplasm)
   KEGG R11100

4. serine hydroxymethyltransferase;5,10-methylenetetrahydrofolate:glycine hydroxymethyltransferase
   glycine + H2O + METHYLENE-THF-GLU-N -> THF-GLU-N + L-serine  (mitochondrion)
   Genes: (KAI7836287.1 and KAI7846072.1) or KAI7844416.1

5. serine hydroxymethyltransferase;5,10-methylenetetrahydrofolate:glycine hydroxymethyltransferase, EC 2.1.2.1
   THF-GLU-N + L-serine -> glycine + H2O + METHYLENE-THF-GLU-N  (mitochondrion)
   Genes: (KAI7836287.1 and KAI7846072.1) or KAI7844416.1
   KEGG R00945 Closed in the default model.

Genes: KAI7842984.1, KAI7836287.1, KAI7846072.1, KAI7844416.1